# Protein biosynthesis > ribosome biogenesis > large ribosomal subunit (LSU) > LSU processome > 60S ribosomal subunit cytoplasmic maturation

Organism: Marchantia polymorpha
Source: MapMan bin assignment (MapMan store resource 538)

Protein biosynthesis > ribosome biogenesis > large ribosomal subunit (LSU) > LSU processome > 60S ribosomal subunit cytoplasmic maturation > ribosome assembly GTPase (LSG1) (1):
mapoly0045s0113

Protein biosynthesis > ribosome biogenesis > large ribosomal subunit (LSU) > LSU processome > 60S ribosomal subunit cytoplasmic maturation > maturation factor (REIL) (1):
- mapoly0085s0044

Protein biosynthesis > ribosome biogenesis > large ribosomal subunit (LSU) > LSU processome > 60S ribosomal subunit cytoplasmic maturation > maturation factor (NSA2) (1):
mapoly0020s0123

Protein biosynthesis > ribosome biogenesis > large ribosomal subunit (LSU) > LSU processome > 60S ribosomal subunit cytoplasmic maturation > regulatory GTPase (EFL1) (1):
mapoly0095s0055

Protein biosynthesis > ribosome biogenesis > large ribosomal subunit (LSU) > LSU processome > 60S ribosomal subunit cytoplasmic maturation > maturation factor (Sdo1) (1):
mapoly0003s0227

Protein biosynthesis > ribosome biogenesis > large ribosomal subunit (LSU) > LSU processome > 60S ribosomal subunit cytoplasmic maturation > rRNA methyltransferase (NOP2) (1):
- mapoly0034s0108

Protein biosynthesis > ribosome biogenesis > large ribosomal subunit (LSU) > LSU processome > 60S ribosomal subunit cytoplasmic maturation > maturation factor (GDP1) (1):
mapoly0090s0083

Protein biosynthesis > ribosome biogenesis > large ribosomal subunit (LSU) > LSU processome > 60S ribosomal subunit cytoplasmic maturation > ribosome assembly factor (eIF6) (1):
mapoly0001s0181

Identifier: 17.1.2.2.3
Parent bin: Protein biosynthesis > ribosome biogenesis > large ribosomal subunit (LSU) > LSU processome
Child terms with annotated genes: Protein biosynthesis > ribosome biogenesis > large ribosomal subunit (LSU) > LSU processome > 60S ribosomal subunit cytoplasmic maturation > ribosome assembly GTPase (LSG1) (1); Protein biosynthesis > ribosome biogenesis > large ribosomal subunit (LSU) > LSU processome > 60S ribosomal subunit cytoplasmic maturation > maturation factor (REIL) (1); Protein biosynthesis > ribosome biogenesis > large ribosomal subunit (LSU) > LSU processome > 60S ribosomal subunit cytoplasmic maturation > maturation factor (NSA2) (1); Protein biosynthesis > ribosome biogenesis > large ribosomal subunit (LSU) > LSU processome > 60S ribosomal subunit cytoplasmic maturation > regulatory GTPase (EFL1) (1); Protein biosynthesis > ribosome biogenesis > large ribosomal subunit (LSU) > LSU processome > 60S ribosomal subunit cytoplasmic maturation > maturation factor (Sdo1) (1); Protein biosynthesis > ribosome biogenesis > large ribosomal subunit (LSU) > LSU processome > 60S ribosomal subunit cytoplasmic maturation > rRNA methyltransferase (NOP2) (1); Protein biosynthesis > ribosome biogenesis > large ribosomal subunit (LSU) > LSU processome > 60S ribosomal subunit cytoplasmic maturation > maturation factor (GDP1) (1); Protein biosynthesis > ribosome biogenesis > large ribosomal subunit (LSU) > LSU processome > 60S ribosomal subunit cytoplasmic maturation > ribosome assembly factor (eIF6) (1)
